A KEGG organism pathway
Organism: Hujiaoplasma nucleasis (Prokaryotes > Bacteria > Mycoplasmatota > Hujiaoplasma)
Derived from the reference map by orthology, which does not show that the pathway is active here.

[Reactions]
- L-Glutamate <=> Ammonia + 2-Oxoglutarate. L-Glutamate + NADP+ + H2O <=> 2-Oxoglutarate + Ammonia + NADPH + H+ (R00248, EC 1.4.1.13, 1.4.1.4). Catalysed by glutamate dehydrogenase (NADP+): gdhA (HF295_01065); glutamate synthase (NADPH) small chain: gltA (HF295_04310).
- L-Glutamine + 2-Oxoglutarate => L-Glutamate. 2 L-Glutamate + NADP+ <=> L-Glutamine + 2-Oxoglutarate + NADPH + H+ (R00114, EC 1.4.1.13). Catalysed by glutamate synthase (NADPH) small chain: gltA.
- L-Glutamate => L-Glutamine. ATP + L-Glutamate + Ammonia <=> ADP + Orthophosphate + L-Glutamine (R00253, EC 6.3.1.2). Catalysed by glutamine synthetase: glnA (HF295_01835), glnA (HF295_03465).
- L-Glutamine => D-Glucosamine 6-phosphate. L-Glutamine + D-Fructose 6-phosphate <=> L-Glutamate + D-Glucosamine 6-phosphate (R00768, EC 2.6.1.16). Catalysed by glutamine---fructose-6-phosphate transaminase (isomerizing): glmS (HF295_02080).
- (S)-1-Pyrroline-5-carboxylate <=> L-Glutamate. (S)-1-Pyrroline-5-carboxylate + NAD+ + 2 H2O <=> L-Glutamate + NADH + H+ (R00707, EC 1.2.1.88). Catalysed by 1-pyrroline-5-carboxylate dehydrogenase: pruA (HF295_03170).
- (S)-1-Pyrroline-5-carboxylate <=> L-Glutamate. (S)-1-Pyrroline-5-carboxylate + NADP+ + 2 H2O <=> L-Glutamate + NADPH + H+ (R00708, EC 1.2.1.88). Catalysed by 1-pyrroline-5-carboxylate dehydrogenase: pruA.
- L-Aspartate <=> Oxaloacetate. L-Aspartate + 2-Oxoglutarate <=> Oxaloacetate + L-Glutamate (R00355, EC 2.6.1.1). Catalysed by aspartate aminotransferase: HF295_08080.
- L-Asparagine => L-Aspartate. L-Asparagine + H2O <=> L-Aspartate + Ammonia (R00485, EC 3.5.1.1). Catalysed by L-asparaginase: HF295_01875.
- L-Aspartate => N6-(1,2-Dicarboxyethyl)-AMP. GTP + IMP + L-Aspartate <=> GDP + Orthophosphate + N6-(1,2-Dicarboxyethyl)-AMP (R01135, EC 6.3.4.4). Catalysed by adenylosuccinate synthase: HF295_07930.
- N6-(1,2-Dicarboxyethyl)-AMP => Fumarate. N6-(1,2-Dicarboxyethyl)-AMP <=> Fumarate + AMP (R01083, EC 4.3.2.2). Catalysed by adenylosuccinate lyase: HF295_07935.

The pathway described above: Alanine, aspartate and glutamate metabolism - Hujiaoplasma nucleasis
KEGG pathway tbk00250
Class: Metabolism > Amino acid metabolism
